Organism: Brassica napus
Source: MapMan bin assignment (PLAZA 5.0)

Biosynthesis (515):
A01p00240 A01p00420 A01p00880 A01p01350 A01p04240 A01p04640 A01p04750 A01p08320 A01p09880 A01p11690 A01p16140 A01p18110 A01p22660 A01p22970 A01p24600 A01p25340 A01p28170 A01p30940 A01p32660 A01p34290 A01p34300 A01p36600 A01p37950 A02p00720 A02p01820
A02p02370 A02p03460 A02p04130 A02p04560 A02p04620 A02p09980 A02p10810 A02p12930 A02p13400 A02p15970 A02p17560 A02p18290 A02p23340 A02p23450 A02p23460 A02p23480 A02p28030 A02p32570 A03p02410 A03p04450 A03p05250 A03p05370 A03p06410 A03p06820 A03p08280
A03p08290 A03p08570 A03p10380 A03p13200 A03p17900 A03p20000 A03p22290 A03p23870 A03p23950 A03p24620 A03p24640 A03p25160 A03p26150 A03p32700 A03p33420 A03p34650 A03p35380 A03p41240 A03p41380 A03p41760 A03p44300 A03p44920 A03p50790 A03p55590 A03p57040
A03p62730 A03p65450 A03p66520 A04p00140 A04p01360 A04p02060 A04p02460 A04p03050 A04p03780 A04p04360 A04p08230 A04p08700 A04p12110 A04p16530 A04p21160 A04p24470 A04p26050 A04p28640 A04p30250 A04p33050 A04p33160 A04p33720 A04p33840 A05p03300 A05p03440
A05p03590 A05p03960 A05p05320 A05p05470 A05p06600 A05p08460 A05p08530 A05p09610 A05p13740 A05p17220 A05p20860 A05p25460 A05p26000 A05p26300 A05p28510 A05p29850 A05p32080 A05p33340 A05p36430 A05p40570 A05p41690 A05p44840 A06p03780 A06p06470 A06p06740
A06p06750 A06p07520 A06p08340 A06p10860 A06p13250 A06p14540 A06p14760 A06p18040 A06p20380 A06p23070 A06p26900 A06p27160 A06p30510 A06p31830 A06p33740 A06p33750 A06p34120 A06p39320 A06p40060 A06p41650 A06p42120 A06p42390 A06p46110 A07p03760 A07p06400
A07p08130 A07p21740 A07p24230 A07p28900 A07p31640 A07p33040 A07p35670 A07p35920 A07p38090 A07p43560 A07p45100 A07p45110 A08p00160 A08p03360 A08p03370 A08p04400 A08p06530 A08p06810 A08p07930 A08p11530 A08p16520 A08p17010 A08p17460 A08p19530 A08p21800
A08p23810 A08p24000 A08p26790 A08p28550 A08p28660 A08p30280 A08p30760 A08p30980 A08p31810 A08p33230 A08p34200 A08p34210 A09p02040 A09p04000 A09p08450 A09p10150 A09p10380 A09p11260 A09p11460 A09p12340 A09p14480 A09p15570 A09p18570 A09p20580 A09p23710
A09p34390 A09p34420 A09p35010 A09p36600 A09p36790 A09p39040 A09p42390 A09p42750 A09p46600 A09p47590 A09p48600 A09p49970 A09p50430 A09p51130 A09p51140 A09p53110 A09p55050 A09p59930 A09p60470 A09p61260 A09p65210 A09p65960 A10p11240 A10p12100 A10p14100
A10p14750 A10p18290 A10p19050 A10p21530 A10p21560 A10p22080 A10p23540 A10p23880 A10p24930 A10p25730 A10p25890 A10p26770 A10p28560 A10p28570 A10p30630 BNapus_Darmor_BZH_scaffold_118p00200 BNapus_Darmor_BZH_scaffold_38p00530 C01p00580 C01p01010 C01p01500 C01p04630 C01p05030 C01p05160 C01p06090 C01p09360
C01p11580 C01p13830 C01p13860 C01p20130 C01p23080 C01p28250 C01p28430 C01p30690 C01p32280 C01p35730 C01p39410 C01p41840 C01p43720 C01p43730 C01p45280 C01p46430 C01p48170 C02p02440 C02p04720 C02p04750 C02p05580 C02p06030 C02p06590 C02p07670 C02p08250
C02p08980 C02p09490 C02p09560 C02p11060 C02p16560 C02p17920 C02p21040 C02p21700 C02p26550 C02p29210 C02p30320 C02p32480 C02p37070 C02p37150 C02p37160 C02p37180 C02p44300 C02p50150 C03p02750 C03p04940 C03p06040 C03p06190 C03p07390 C03p07820 C03p09640
C03p09650 C03p10010 C03p11920 C03p15470 C03p20980 C03p23440 C03p24950 C03p26390 C03p28490 C03p28570 C03p29350 C03p29380 C03p30000 C03p31210 C03p39800 C03p40630 C03p42120 C03p42990 C03p50350 C03p50560 C03p50630 C03p51140 C03p53670 C03p54710 C03p55800
C03p58080 C03p58570 C03p60030 C03p61180 C03p62550 C03p66880 C03p66890 C03p67270 C03p67310 C03p68330 C03p71430 C03p71440 C03p73170 C03p77330 C03p77610 C03p80790 C03p82400 C03p82420 C03p85360 C03p85920 C03p86460 C03p89070 C03p89440 C03p89460 C03p93350
C04p04010 C04p04150 C04p04710 C04p06410 C04p07710 C04p10550 C04p10610 C04p11920 C04p14780 C04p16080 C04p16840 C04p17110 C04p17990 C04p26360 C04p26910 C04p29960 C04p31710 C04p33000 C04p33900 C04p34850 C04p35400 C04p36750 C04p41940 C04p42460 C04p45770
C04p51060 C04p56990 C04p58660 C04p61310 C04p61340 C04p63390 C04p65960 C04p67610 C04p70750 C04p70860 C04p71450 C04p71570 C05p07880 C05p08230 C05p08240 C05p09090 C05p09890 C05p12750 C05p12760 C05p12790 C05p15690 C05p16770 C05p16910 C05p21040 C05p21500
C05p25470 C05p28660 C05p30420 C05p31190 C05p35350 C05p39540 C05p40390 C05p40930 C05p43960 C05p45050 C05p48580 C05p50340 C05p54840 C05p59680 C05p60900 C05p63200 C06p02570 C06p04320 C06p05000 C06p16300 C06p21540 C06p25140 C06p25560 C06p32680 C06p36700
C06p37020 C06p39300 C06p40550 C06p43290 C06p45990 C06p52230 C06p53040 C06p53930 C06p53940 C07p06030 C07p09540 C07p10260 C07p12270 C07p15230 C07p29380 C07p34940 C07p35330 C07p35970 C07p38100 C07p38950 C07p49180 C07p53830 C07p55030 C07p60280 C07p62550
C07p63580 C08p04710 C08p07570 C08p08140 C08p09060 C08p13380 C08p13390 C08p14960 C08p16920 C08p17820 C08p18160 C08p18810 C08p21280 C08p21500 C08p24690 C08p28920 C08p29790 C08p30930 C08p32380 C08p33110 C08p33940 C08p35810 C08p37950 C08p42160 C08p43360
C08p43950 C08p44820 C08p45410 C08p49150 C08p50070 C08p50090 C09p02130 C09p04220 C09p09570 C09p12030 C09p12320 C09p13290 C09p13480 C09p14550 C09p17470 C09p18820 C09p23190 C09p26020 C09p30460 C09p30550 C09p39400 C09p43840 C09p45310 C09p48330 C09p49210
C09p53940 C09p55070 C09p59000 C09p59050 C09p59870 C09p61610 C09p62360 C09p63800 C09p64810 C09p64980 C09p65910 C09p68850 C09p68860 C09p71100 C09p75430

Degradation (230):
C06p09290, C04p63810, C06p53340, C07p41510, C07p00330, A06p12380, A03p28290, A07p13220, C07p60130, A05p03740, A03p61830, A03p35710, A02p37110, C08p42120, C01p42030, C03p82980, C03p89440, C07p00740, A07p07570, C06p30000, C03p64300, C07p56180, A07p27230, A07p14910, A01p14890,
C08p13380, C05p49120, A05p26630, A02p32810, A05p39000, C05p08240, A09p56070, A07p25860, A09p58940, A09p27610, A08p35050, C07p19810, C02p17750, A08p01230, A06p06750, A06p04750, A09p56000, C02p23180, C09p14920, C05p58030, C01p10840, C02p21700, C09p17470, A09p65810, A01p32960,
A05p10660, C02p37380, A09p65210, C03p87510, C03p50560, A03p58070, A06p13550, C03p84760, C05p62730, C01p18580, C08p49900, A01p24600, A08p16210, C09p15230, C03p04550, C02p56110, C03p43380, A08p00610, C07p21890, A10p05580, A06p39640, C07p52920, A06p29230, A06p43650, A05p32500,
C08p22580, C05p08230, A03p64220, A01p42070, A01p05020, C06p53140, C03p91630, C07p19840, A09p14480, A03p61840, A02p10650, C05p11110, A01p09520, C03p69900, C05p45050, C08p13390, C08p11640, A09p12830, A09p10440, A07p44510, C08p42260, A07p13260, A03p41380, C06p29100, C03p50630,
C01p30690, C03p83680, C03p84770, C03p84800, A08p34200, A04p11600, C04p58490, C08p11680, C07p38660, C03p34220, A02p10590, A03p27000, C04p13760, C07p61680, C03p89460, A04p22380, C04p39880, A03p26840, C04p21590, A07p25120, A05p16410, A09p04220, C03p84810, A09p12840, C08p52920,
A09p20470, A07p13210, A02p23620, C09p12380, A09p53560, A01p14900, C07p19800, C05p06710, C03p86150, C04p24580, A07p00130, C02p62290, A06p17460, A09p58800, C03p92820, C01p11080, A08p27710, A08p01500, A02p14320, A08p28970, C08p12030, A06p36970, A08p03360, A09p23870, C02p36310,
C06p17430, C08p20810, A09p40450, C03p91970, C07p56200, C04p04440, C05p41220, C07p00720, A03p54540, C08p11600, A08p18440, A03p62570, A07p17890, C04p45330, C07p33210, C06p02440, C01p05470, C03p42490, C05p05130, C01p17180, C02p50500, C07p11330, C07p19830, A03p04090, A08p03100,
C08p38990, A02p13400, A06p06740, C07p59520, C08p24690, A03p34910, C06p54160, C03p84820, A06p21480, A08p17180, C08p11970, C05p23720, C03p32180, C07p52900, A08p34210, A03p58080, A06p00940, C09p04450, C06p05000, A09p12570, A06p09440, A08p12720, A02p22680, A06p05590, C06p26780,
A05p29850, C07p19850, A09p68350, A08p15410, A05p26600, C05p16060, A04p06350, C02p30770, C06p28100, A08p03370, C07p21910, A05p42950, A07p00370, A07p26630, C05p14650, A07p00360, C01p11070, A07p44350, C09p25850, C05p20280, C09p44170, C03p32400, A07p45300, C09p30730, C02p17670,
C03p89710, A03p54560, A06p18040, A01p09260, C08p49150

Racemization (13):
C02p39640, A03p30800, C02p41670, A02p25010, A04p28620, A04p12760, A03p30790, A04p12770, C05p01770, A10p01790, A02p26200, C03p37480, C04p65940

MapMan bin: Amino acid metabolism
Identifier: 4
Child terms with annotated genes: Amino acid metabolism > biosynthesis (515); Amino acid metabolism > degradation (230); Amino acid metabolism > amino acid racemization (13)
